Murein Recycling in Leptospira alexanderi serovar Manhao 3 str L 60
Subsystem of EMBL GEMs Leptospira alexanderi serovar Manhao 3 str L 60, a genome-scale metabolic model of Leptospira alexanderi serovar Manhao 3 str L 60. It holds 15 reactions and 10 genes.
The model file names no subsystems; reactions are grouped by the subsystem or pathway that their identifiers have in BiGG, VMH, KEGG or MetaCyc, so a group may be only a fragment of its pathway.

reaction | equation | compartment | EC | gene rule | PMID
MDDEP4pp: Murein D,D-endopeptidase (murein4px4px4p) (periplasm) | H2O + Three disacharide linked murein units (tetrapeptide crosslinked tetrapeptide (A2pm->D-ala) & tetrapeptide corsslinked tetrapeptide (A2pm->D-ala)) (middle of chain) => Three disacharide linked murein units (tetrapeptide crosslinked tetrapeptide (A2pm->D-ala), one uncrosslinked tetrapaptide) (middle of chain) | periplasm | - | - | -
MLTGY4pp: Murein lytic transglycosylase (murein4px4p4p) (periplasm) | Three disacharide linked murein units (tetrapeptide crosslinked tetrapeptide (A2pm->D-ala), one uncrosslinked tetrapaptide) (middle of chain) => N-Acetyl-D-glucosamine(anhydrous)N-Acetylmuramyl-tetrapeptide + Two disacharide linked murein units, tetrapeptide corsslinked tetrapeptide (A2pm->D-ala) (middle of chain) | periplasm | - | WP_010579389.1 or WP_020983194.1 | -
AGM4PApp: N-Acetyl-D-glucosamine(anhydrous)N-Acetylmuramyl-tetrapeptide amidase (periplasm) | N-Acetyl-D-glucosamine(anhydrous)N-Acetylmuramyl-tetrapeptide + H2O => L-alanine-D-glutamate-meso-2,6-diaminoheptanedioate-D-alanine + N-Acetyl-D-glucosamine(anhydrous)N-Acetylmuramic acid | periplasm | - | WP_010579086.1 | -
4PEPTabcpp: Tetrapeptide (LalaDgluMdapDala) transport via ABC system (periplasm) | ATP [cytosol] + H2O [cytosol] + L-alanine-D-glutamate-meso-2,6-diaminoheptanedioate-D-alanine [periplasm] => L-alanine-D-glutamate-meso-2,6-diaminoheptanedioate-D-alanine [cytosol] + ADP [cytosol] + H+ [cytosol] + Phosphate [cytosol] | several | - | - | -
UM4PL: UDP-N-acetylmuramate:L-alanyl-gamma-D-glutamyl-meso-diaminopimelate-D-alanine ligase | L-alanine-D-glutamate-meso-2,6-diaminoheptanedioate-D-alanine + ATP + UDP-N-acetylmuramate => ADP + H+ + Phosphate + UDP-N-acetylmuramoyl-L-alanyl-D-gamma-glutamyl-meso-2,6-diaminopimelate-D-alanine | cytosol | - | WP_010577534.1 | -
UM4PCP: UDP-N-acetylmuramoyl-L-alanyl-D-gamma-glutamyl-meso-2,6-diaminopimelate-D-alanine L,D-carboxypeptidase | H2O + UDP-N-acetylmuramoyl-L-alanyl-D-gamma-glutamyl-meso-2,6-diaminopimelate-D-alanine => D-Alanine + UDP-N-acetylmuramoyl-L-alanyl-D-gamma-glutamyl-meso-2,6-diaminopimelate | cytosol | - | - | -
MDDEP1pp: Murein D,D-endopeptidase (murein4px4p) (periplasm) | H2O + Two disacharide linked murein units, tetrapeptide corsslinked tetrapeptide (A2pm->D-ala) (middle of chain) => Two linked disacharide tetrapeptide murein units (uncrosslinked, middle of chain) | periplasm | - | - | -
MLTGY1pp: Murein lytic transglycosylase (murein4p4p) (periplasm) | Two linked disacharide tetrapeptide murein units (uncrosslinked, middle of chain) => 2 N-Acetyl-D-glucosamine(anhydrous)N-Acetylmuramyl-tetrapeptide | periplasm | - | WP_010579389.1 or WP_020983194.1 | -
MLDEP1pp: Murein L,D-endopeptidase (murein3px3p) (periplasm) | H2O + Two disacharide linked murein units, tripeptide crosslinked tripeptide (A2pm->A2pm) (middle of chain) => Two linked disacharide tripeptide murein units (uncrosslinked, middle of chain) | periplasm | - | WP_004502881.1 or WP_010576517.1 or WP_010576518.1 or WP_010577166.1 or WP_010577262.1 or WP_020983919.1 | -
MLTGY3pp: Murein lytic transglycosylase (murein3p3p) (periplasm) | Two linked disacharide tripeptide murein units (uncrosslinked, middle of chain) => 2 N-Acetyl-D-glucosamine(anhydrous)N-Acetylmuramyl-tripeptide | periplasm | - | WP_010579389.1 or WP_020983194.1 | -
AGM3PApp: N-Acetyl-D-glucosamine(anhydrous)N-Acetylmuramyl-tripeptide amidase (periplasm) | N-Acetyl-D-glucosamine(anhydrous)N-Acetylmuramyl-tripeptide + H2O => L-alanine-D-glutamate-meso-2,6-diaminoheptanedioate + N-Acetyl-D-glucosamine(anhydrous)N-Acetylmuramic acid | periplasm | - | WP_010579086.1 | -
3PEPTabcpp: Tripeptide (LalaDgluMdap) transport via ABC system (periplasm) | ATP [cytosol] + H2O [cytosol] + L-alanine-D-glutamate-meso-2,6-diaminoheptanedioate [periplasm] => L-alanine-D-glutamate-meso-2,6-diaminoheptanedioate [cytosol] + ADP [cytosol] + H+ [cytosol] + Phosphate [cytosol] | several | - | - | -
UM3PL: UDP-N-acetylmuramate:L-alanyl-gamma-D-glutamyl-meso-diaminopimelate ligase | L-alanine-D-glutamate-meso-2,6-diaminoheptanedioate + ATP + UDP-N-acetylmuramate => ADP + H+ + Phosphate + UDP-N-acetylmuramoyl-L-alanyl-D-gamma-glutamyl-meso-2,6-diaminopimelate | cytosol | - | WP_010577534.1 | -
MLDEP2pp: Murein L,D-endopeptidase (murein5px3p) (periplasm) | H2O + Two disacharide linked murein units, pentapeptide corsslinked tripeptide (A2pm->A2pm) (middle of chain) => Two linked disacharide pentapeptide and tripeptide murein units (uncrosslinked, middle of chain) | periplasm | - | WP_004502881.1 or WP_010576517.1 or WP_010576518.1 or WP_010577166.1 or WP_010577262.1 or WP_020983919.1 | -
MLTGY2pp: Murein lytic transglycosylase (murein4p3p) (periplasm) | Two linked disacharide tetrapeptide and tripeptide murein units (uncrosslinked, middle of chain) => N-Acetyl-D-glucosamine(anhydrous)N-Acetylmuramyl-tripeptide + N-Acetyl-D-glucosamine(anhydrous)N-Acetylmuramyl-tetrapeptide | periplasm | - | WP_010579389.1 or WP_020983194.1 | -